Fluorobenzoate degradation - Streptomyces nojiriensis
KEGG pathway snf00364
Organism: Streptomyces nojiriensis (Prokaryotes > Bacteria > Actinomycetota > Streptomyces)
Projected from a reference pathway through KEGG orthologs, so not all of it need apply to this organism.
Only part of this genome's gene assignments is listed here.
Class: Metabolism > Xenobiotics biodegradation and metabolism

## Reactions
- 5-Fluoromuconolactone => 2-Maleylacetate. 5-Fluoromuconolactone + H2O <=> 2-Maleylacetate + Hydrofluoric acid (R08120, EC 3.1.1.45). Catalysed by carboxymethylenebutenolidase: JYK04_08216.
- 4-Fluoromuconolactone => 2-Maleylacetate. 4-Fluoromuconolactone + H2O <=> 2-Maleylacetate + Hydrofluoric acid (R08121, EC 3.1.1.45). Catalysed by carboxymethylenebutenolidase: JYK04_08216.
